One subsystem of EMBL GEMs Halomonas jeotgali Hwa, a genome-scale metabolic model of Halomonas jeotgali Hwa: 4 reactions and 4 genes.
The model file names no subsystems; reactions are grouped by the subsystem or pathway that their identifiers have in BiGG, VMH, KEGG or MetaCyc, so a group may be only a fragment of its pathway.

reaction | equation | compartment | EC | gene rule | PMID
Glycine C acetyltransferase  irreversible | L-2-Amino-3-oxobutanoate + CoA => Acetyl-CoA + Glycine | cytosol | 2.3.1.37 | WP_017429557.1 | -
HSDx | L-Homoserine + NAD+ <=> L-Aspartate 4-semialdehyde + H+ + NADH | cytosol | 1.1.1.3 | WP_017431157.1 | -
L-allo-Threonine Aldolase | L-Allo-threonine => Acetaldehyde + Glycine | cytosol | 4.1.2.5 | WP_017429818.1 or WP_017430848.1 | -
Threonine aldolase | L-Threonine => Acetaldehyde + Glycine | cytosol | 4.1.2.5 | WP_017429818.1 or WP_017430848.1 | -

Genes: WP_017429557.1, WP_017431157.1, WP_017429818.1, WP_017430848.1

Subsystem: Glycine, serine, alanine, and threonine metabolism